Ubiquinone biosynthesis in Mesocestoides corti

Class: Cofactor biosynthesis. Proteins placed by automatic annotation (unreviewed entries).

Member: 2-methoxy-6-polyprenyl-1,4-benzoquinol methylase (EC 2.1.1.201). Genes: MCOS_LOCUS8919 (A0A0R3UME9)
  a 2-methoxy-6-(all-trans-polyprenyl)benzene-1,4-diol + S-adenosyl-L-methionine = a 5-methoxy-2-methyl-3-(all-trans-polyprenyl)benzene-1,4-diol + S-adenosyl-L-homocysteine + H(+) [RHEA:28286]
Member: 3-demethylubiquinol 3-O-methyltransferase (EC 2.1.1.64); polyprenyldihydroxybenzoate methyltransferase (EC 2.1.1.114). Genes: MCOS_LOCUS6048 (A0A0R3UFW3)
  a 3-demethylubiquinol + S-adenosyl-L-methionine = a ubiquinol + S-adenosyl-L-homocysteine + H(+) [RHEA:44380]
  a 3-demethylubiquinone + S-adenosyl-L-methionine = a ubiquinone + S-adenosyl-L-homocysteine [RHEA:81215]
  a 3,4-dihydroxy-5-(all-trans-polyprenyl)benzoate + S-adenosyl-L-methionine = a 4-hydroxy-3-methoxy-5-(all-trans-polyprenyl)benzoate + S-adenosyl-L-homocysteine + H(+) [RHEA:44452]
Member: 4-hydroxybenzoate polyprenyltransferase (EC 2.5.1.39). Genes: MCOS_LOCUS3076 (A0A3P6HTK3)
  an all-trans-polyprenyl diphosphate + 4-hydroxybenzoate = a 4-hydroxy-3-(all-trans-polyprenyl)benzoate + diphosphate [RHEA:44504]
  all-trans-decaprenyl diphosphate + 4-hydroxybenzoate = 4-hydroxy-3-(all-trans-decaprenyl)benzoate + diphosphate [RHEA:44564]
  all-trans-nonaprenyl diphosphate + 4-hydroxybenzoate = 4-hydroxy-3-(all-trans-nonaprenyl)benzoate + diphosphate [RHEA:17709]
Member: 4-hydroxy-3-methoxy-5-polyprenylbenzoate decarboxylase (EC 4.1.1.130). Genes: MCOS_LOCUS4530 (A0A0R3UC81)
  a 4-hydroxy-3-methoxy-5-(all-trans-polyprenyl)benzoate + H(+) = a 2-methoxy-6-(all-trans-polyprenyl)phenol + CO2 [RHEA:81179]
Other members. Genes: MCOS_LOCUS6745 (A0A0R3UHE1)
